One subsystem of EMBL GEMs Mycobacterium noviomagense DSM 45145, a genome-scale metabolic model of Mycobacterium noviomagense DSM 45145: 3 reactions and 3 genes.
The model file names no subsystems; reactions are grouped by the subsystem or pathway that their identifiers have in BiGG, VMH, KEGG or MetaCyc, so a group may be only a fragment of its pathway.

1. Adenylate kinase (Inorganic triphosphate), EC 2.7.4.3
   AMP + Inorganic triphosphate ⇌ ADP + Diphosphate  (cytosol)
   Genes: WP_083088259.1

2. CTP synthase  NH3, EC 6.3.4.2
   ATP + Ammonium + UTP → ADP + CTP + 2 H+ + Phosphate  (cytosol)
   Genes: WP_083089661.1

3. 5-Methylcytosine aminohydrolase, EC 3.5.4.1
   H+ + H2O + 5-Methylcytosine ⇌ Ammonium + Thymine  (cytosol)
   Genes: WP_083088954.1

Genes: WP_083088259.1, WP_083089661.1, WP_083088954.1

Subsystem: Nucleotide Metabolism